A KEGG organism pathway
Organism: Haliotis cracherodii (black abalone) (Eukaryotes > Animals > other Protostomes > Mollusks)
Derived from the reference map by orthology, which does not show that the pathway is active here.
Only part of this genome's gene assignments is listed here.

Genes
- 139476417: 60S ribosomal export protein NMD3 [K07562]
- 139472323: GTP-binding nuclear protein Ran [K07936]
- 139478238: nucleoprotein TPR [K09291]
- 139469754: ubiquitin-conjugating enzyme E2 I [K10577]
- 139459529: ATP-dependent RNA helicase UAP56/SUB2 [K12812; EC 5.6.2.7]
- 139461173: RNA-binding protein 8A [K12876]
- 139478948: protein mago nashi [K12877]
- 139480016: THO complex subunit 1 [K12878]
- 139449844: THO complex subunit 2 [K12879]
- 139452346: THO complex subunit 3 [K12880]
- 139469753: THO complex subunit 4 [K12881]
- 139451687: nuclear cap-binding protein subunit 1 [K12882]
- 139478941: nuclear cap-binding protein subunit 2 [K12883]
- 139442889: ATP-dependent RNA helicase [K13025; EC 5.6.2.7]
- 139479244: snurportin-1 [K13151]
- 139455888: THO complex subunit 5 [K13174]
- 139455450: THO complex subunit 6 [K13175]
- 139445605: THO complex subunit 7 [K13176]
- 139444964: protein transport protein SEC13 [K14004]
- 139442206: nuclear RNA export factor [K14284]
- 139449738: NTF2-related export protein 1/2 [K14285]
- 139444895: exportin-T [K14288]
- 139442761: exportin-5 [K14289]
- 139442016: exportin-1 [K14290]
- 139478978: phosphorylated adapter RNA export protein [K14291]
- 139465799: importin subunit beta-1 [K14293]
- 139470216: partner of Y14 and mago [K14294]
- 139462569: nuclear pore complex protein Nup50 [K14295]
- 139480582: nuclear pore complex protein Nup153 [K14296]
- 139450430: nuclear pore complex protein Nup98-Nup96 [K14297]
- 139478782: mRNA export factor [K14298]
- 139454137: nucleoporin SEH1 [K14299]
- 139443303: nuclear pore complex protein Nup133 [K14300]
- 139452268: nuclear pore complex protein Nup107 [K14301]
- 139475767: nuclear pore complex protein Nup37 [K14302]
- 139467048: nuclear pore complex protein Nup160 [K14303]
- 139469703: nuclear pore complex protein Nup85 [K14304]
- 139473857: nuclear pore complex protein Nup43 [K14305]
- 139461965: nuclear pore complex protein Nup62 [K14306]
- 139449584: nucleoporin p58/p45 [K14307]
- 139449512: nuclear pore complex protein Nup54 [K14308]
- 139449019: nuclear pore complex protein Nup93 [K14309]
- 139474084: nuclear pore complex protein Nup205 [K14310]
- 139459837: nuclear pore complex protein Nup188 [K14311]
- 139478929: nuclear pore complex protein Nup155 [K14312]
- 139462063: nuclear pore complex protein Nup53 [K14313]
- 139462156: nuclear pore complex protein Nup210 [K14314]
- 139478961: nucleoporin NDC1 [K14315]
- 139456572: nuclear pore complex protein Nup88 [K14318]
- 139449673: Ran GTPase-activating protein 1 [K14319]
- 139464476: aladin [K14320]
- 139463727: nucleoporin-like protein 2 [K14321]
- 139474486: histone deacetylase complex subunit SAP18 [K14324]
- 139469394: RNA-binding protein with serine-rich domain 1 [K14325]
- 139478847: regulator of nonsense transcripts 1 [K14326; EC 5.6.2.5, 5.6.2.3]
- 139446765: regulator of nonsense transcripts 2 [K14327]
- 139473782: importin subunit alpha-6-like [K15042]
- 139473739: importin subunit alpha-1/8 [K15043]
- 139473609: transportin-3 [K15436]
- 139478427: exportin-2 (importin alpha re-exporter) [K18423]
- 139452164: exportin-7 [K18460]
- 139470807: ATP-dependent RNA helicase DDX19/DBP5 [K18655; EC 5.6.2.7]
- 139456339: nucleoporin GLE1 [K18723]
- 139478997: transportin-1 [K18752]
- 139454403: importin-4 [K20221]
- 139447142: importin-5 [K20222]
- 139466822: importin-7 [K20223]
- 139445875: importin-9 [K20224]
- 139449742: transmembrane protein 33 [K20724]
- 139448576: importin subunit alpha-4/3 [K23583]
- 139462142: importin-11 [K25201]
- 139474771: exportin-4 [K25203]
- 139468380: exportin-6 [K25204]

The pathway described above: Nucleocytoplasmic transport - Haliotis cracherodii (black abalone)
KEGG pathway hcra03013
Class: Genetic Information Processing > Translation
